Proline biosynthesis in cyanobacterium endosymbiont of Rhopalodia gibberula

Genome GCF_003574135.1 (Cyanobacteriota); 3 of 4 orthologous groups present.

- ProB, Glutamate 5-kinase (COG0263; EC 2.7.2.11): RGRSB_RS09670 (WP_119260861.1, 382 aa)
  L-glutamate + ATP = L-glutamyl 5-phosphate + ADP
- ProA, Gamma-glutamyl phosphate reductase (COG0014; EC 1.2.1.41): RGRSB_RS01205 (WP_119259482.1, 434 aa), RGRSB_RS07325 (WP_119260477.1, 420 aa)
  L-glutamate 5-semialdehyde + phosphate + NADP(+) = L-glutamyl 5-phosphate + NADPH + H(+)
- ProC, Pyrroline-5-carboxylate reductase (COG0345; EC 1.5.1.2): RGRSB_RS05045 (WP_119260113.1, 272 aa)
  (1) L-proline + NAD(+) = (S)-1-pyrroline-5-carboxylate + NADH + 2 H(+). (2) L-proline + NADP(+) = (S)-1-pyrroline-5-carboxylate + NADPH + 2 H(+)
Not found in this genome: OCDMu (COG2423)
